EMBL GEMs Photobacterium profundum SS9: Xylan Metabolism
Organism: Photobacterium profundum SS9
4 reactions and 1 gene.
The model file names no subsystems; reactions are grouped by the subsystem or pathway that their identifiers have in BiGG, VMH, KEGG or MetaCyc, so a group may be only a fragment of its pathway.

- H2O + Xylan (4 backbone units, 1 glcur side chain) <=> D-Glucuronate + Xylotetraose in the cytosol. Alpha-glucuronidase, de-branching xylan, no gene assigned.
- 3 H2O + Xylotetraose <=> 4 D-Xylose in the cytosol. Exo-xylosidase, encoded by WP_011217248.1.
- 2 H2O + Xylotriose <=> 3 D-Xylose in the cytosol. Exo-xylosidase, encoded by WP_011217248.1.
- H2O + Xylobiose <=> 2 D-Xylose in the cytosol. Exo-xylosidase, encoded by WP_011217248.1.